Organism: Marinobacter daqiaonensis. Proteins placed by automatic annotation (unreviewed entries).

Other members. Genes: lspA (SAMN05216203_3553, A0A1I6K5B0)

Pathway: lipoprotein biosynthesis (signal peptide cleavage) (protein modification) in Marinobacter daqiaonensis.
